Bacterial chemotaxis - Candidatus Brocadia pituitae
KEGG pathway bpit02030
Organism: Candidatus Brocadia pituitae (Prokaryotes > Bacteria > Planctomycetota > Brocadia)
Genes are placed on KEGG's reference pathway by orthology. The organism may not use every step.
Class: Cellular Processes > Cell motility

Interactions and regulation (reference wiring, genes placed by orthology)
  BPIT_19750 [cheA] activates BPIT_19720 [cheY]/BPIT_19830 [cheY] and BPIT_19860 [cheB] by phosphorylation.
  BPIT_19860 [cheB] activates and inhibits BPIT_03470 [mcp]/BPIT_19760 [mcp]/BPIT_19790 [mcp] by demethylation.
  BPIT_03470 [mcp]/BPIT_19760 [mcp]/BPIT_19790 [mcp] activates the complex of BPIT_19780 [cheW] + BPIT_19750 [cheA].
  BPIT_19720 [cheY]/BPIT_19830 [cheY] acts indirectly on the complex of BPIT_24090 [fliN] + BPIT_24100 [fliM] + BPIT_24160 [fliG].
  BPIT_19720 [cheY]/BPIT_19830 [cheY] dissociates from BPIT_19820 [cheC].
  BPIT_19820 [cheC] binds BPIT_19800 [cheD].
  BPIT_19800 [cheD] activates BPIT_03470 [mcp]/BPIT_19760 [mcp]/BPIT_19790 [mcp].
  The complex of BPIT_24090 [fliN] + BPIT_24100 [fliM] + BPIT_24160 [fliG] acts indirectly on the complex of BPIT_22960 [motA] + BPIT_22970 [motB]/BPIT_22980 [motB].
  BPIT_19850 [cheR] activates and inhibits BPIT_03470 [mcp]/BPIT_19760 [mcp]/BPIT_19790 [mcp] by methylation.
  BPIT_19730 [cheX] inhibits BPIT_19720 [cheY]/BPIT_19830 [cheY] by dephosphorylation.
  BPIT_24090 [fliN] inhibits BPIT_19720 [cheY]/BPIT_19830 [cheY] by dephosphorylation.

Genes
  BPIT_03470: methyl-accepting chemotaxis protein [K03406]
  BPIT_19760: methyl-accepting chemotaxis-like proteun [K03406]
  BPIT_19790: conserved hypothetical protein [K03406]
  BPIT_19750: chemotaxis protein histidine kinase CheA [K03407; EC 2.7.13.3]
  BPIT_19780: purine-binding chemotaxis protein [K03408]
  BPIT_19720: two-component system response regulator [K03413]
  BPIT_19830: chemotaxis protein CheY [K03413]
  BPIT_19820: CheY-P phosphatase CheC [K03410]
  BPIT_19730: conserved hypothetical protein [K03409]
  BPIT_19860: chemotaxis response regulator protein [K03412; EC 3.1.1.61, 3.5.1.44]
  BPIT_19800: chemotaxis protein CheD [K03411; EC 3.5.1.44]
  BPIT_19850: chemotaxis protein methyltransferase [K00575; EC 2.1.1.80]
  BPIT_24160: flagellar motor switch protein FliG [K02410]
  BPIT_24100: flagellar motor switch [K02416]
  BPIT_24090: flagellar motor switch protein FliN [K02417]
  BPIT_22960: H+-driven flagellar motor component MotA [K02556]
  BPIT_22970: flagellar motor protein MotB [K02557]
  BPIT_22980: H+-driven flagellar motor component MotB [K02557]
